Lipoprotein biosynthesis (signal peptide cleavage) in Providencia stuartii

Class: Protein modification. Proteins placed by automatic annotation (unreviewed entries).

Other members. Genes: lspA (A3Q29_03450, A0A1S1HQU5)
